IMP biosynthesis via de novo pathway in Chromobacterium alticapitis

Class: Purine metabolism. Proteins placed by automatic annotation (unreviewed entries).

Sub-pathway: IMP from 5-formamido-1-(5-phospho-D-ribosyl)imidazole-4-carboxamide
Step 1 of 1: IMP cyclohydrolase (EC 3.5.4.10); phosphoribosylaminoimidazolecarboxamide formyltransferase (EC 2.1.2.3). Genes: purH (C2I19_14790, A0A2S5DE11)
  IMP + H2O = 5-formamido-1-(5-phospho-D-ribosyl)imidazole-4-carboxamide [RHEA:18445]
  (6R)-10-formyltetrahydrofolate + 5-amino-1-(5-phospho-beta-D-ribosyl)imidazole-4-carboxamide = 5-formamido-1-(5-phospho-D-ribosyl)imidazole-4-carboxamide + (6S)-5,6,7,8-tetrahydrofolate [RHEA:22192]

Sub-pathway: N(1)-(5-phospho-D-ribosyl)glycinamide from 5-phospho-alpha-D-ribose 1-diphosphate
Step 1 of 2: amidophosphoribosyltransferase (EC 2.4.2.14). Genes: purF (C2I19_00135, A0A2S5DLY9)
  5-phospho-beta-D-ribosylamine + L-glutamate + diphosphate = 5-phospho-alpha-D-ribose 1-diphosphate + L-glutamine + H2O [RHEA:14905]
Step 2 of 2: phosphoribosylamine--glycine ligase (EC 6.3.4.13). Genes: purD (C2I19_14785, A0A2S5DE34)
  5-phospho-beta-D-ribosylamine + glycine + ATP = N(1)-(5-phospho-beta-D-ribosyl)glycinamide + ADP + phosphate + H(+) [RHEA:17453]

Sub-pathway: N(2)-formyl-N(1)-(5-phospho-D-ribosyl)glycinamide from N(1)-(5-phospho-D-ribosyl)glycinamide (10-formyl THF route)
Step 1 of 1: phosphoribosylglycinamide formyltransferase 1 (EC 2.1.2.2). Genes: purN (C2I19_00300, A0A2S5DLQ6)
  N(1)-(5-phospho-beta-D-ribosyl)glycinamide + (6R)-10-formyltetrahydrofolate = N(2)-formyl-N(1)-(5-phospho-beta-D-ribosyl)glycinamide + (6S)-5,6,7,8-tetrahydrofolate + H(+) [RHEA:15053]

Sub-pathway: 5-amino-1-(5-phospho-D-ribosyl)imidazole from N(2)-formyl-N(1)-(5-phospho-D-ribosyl)glycinamide
Step 1 of 2: phosphoribosylformylglycinamidine synthase (EC 6.3.5.3). Genes: purL (C2I19_16035, A0A2S5DD25)
  N(2)-formyl-N(1)-(5-phospho-beta-D-ribosyl)glycinamide + L-glutamine + ATP + H2O = 2-formamido-N(1)-(5-O-phospho-beta-D-ribosyl)acetamidine + L-glutamate + ADP + phosphate + H(+) [RHEA:17129]
Step 2 of 2: phosphoribosylformylglycinamidine cyclo-ligase (EC 6.3.3.1). Genes: purM (C2I19_00295, A0A2S5DLU4)
  2-formamido-N(1)-(5-O-phospho-beta-D-ribosyl)acetamidine + ATP = 5-amino-1-(5-phospho-beta-D-ribosyl)imidazole + ADP + phosphate + H(+) [RHEA:23032]

Sub-pathway: 5-amino-1-(5-phospho-D-ribosyl)imidazole-4-carboxylate from 5-amino-1-(5-phospho-D-ribosyl)imidazole (N5-CAIR route)
Step 1 of 2: 5-(carboxyamino)imidazole ribonucleotide synthase (EC 6.3.4.18). Genes: purK (C2I19_04150, A0A2S5DIV1)
  5-amino-1-(5-phospho-beta-D-ribosyl)imidazole + hydrogencarbonate + ATP = 5-carboxyamino-1-(5-phospho-D-ribosyl)imidazole + ADP + phosphate + 2 H(+) [RHEA:19317]
Step 2 of 2: 5-(carboxyamino)imidazole ribonucleotide mutase (EC 5.4.99.18). Genes: purE (C2I19_04155, A0A2S5DJ19)
  5-carboxyamino-1-(5-phospho-D-ribosyl)imidazole + H(+) = 5-amino-1-(5-phospho-D-ribosyl)imidazole-4-carboxylate [RHEA:13193]

Sub-pathway: 5-amino-1-(5-phospho-D-ribosyl)imidazole-4-carboxamide from 5-amino-1-(5-phospho-D-ribosyl)imidazole-4-carboxylate
Step 1 of 2: phosphoribosylaminoimidazolesuccinocarboxamide synthase (EC 6.3.2.6). Genes: purC (C2I19_04145, A0A2S5DJ04)
  5-amino-1-(5-phospho-D-ribosyl)imidazole-4-carboxylate + L-aspartate + ATP = (2S)-2-[5-amino-1-(5-phospho-beta-D-ribosyl)imidazole-4-carboxamido]succinate + ADP + phosphate + 2 H(+) [RHEA:22628]
Step 2 of 2: adenylosuccinate lyase (EC 4.3.2.2). Genes: C2I19_08480 (A0A2S5DHM2)
  N(6)-(1,2-dicarboxyethyl)-AMP = fumarate + AMP [RHEA:16853]
  (2S)-2-[5-amino-1-(5-phospho-beta-D-ribosyl)imidazole-4-carboxamido]succinate = 5-amino-1-(5-phospho-beta-D-ribosyl)imidazole-4-carboxamide + fumarate [RHEA:23920]
